Pathway: Homologous recombination - Gordonia bronchialis
KEGG pathway gbr03440
Organism: Gordonia bronchialis (Prokaryotes > Bacteria > Actinomycetota > Gordonia)
Projected from a reference pathway through KEGG orthologs, so not all of it need apply to this organism.
Class: Genetic Information Processing > Replication and repair

Homologous recombination (HR) is essential for the accurate repair of DNA double-strand breaks (DSBs), potentially lethal lesions. HR takes place in the late S-G2 phase of the cell cycle and involves the generation of a single-stranded region of DNA, followed by strand invasion, formation of a Holliday junction, DNA synthesis using the intact strand as a template, branch migration and resolution. It is investigated that RecA/Rad51 family proteins play a central role. The breast cancer susceptibility protein Brca2 and the RecQ helicase BLM (Bloom syndrome mutated) are tumor suppressors that maintain genome integrity, at least in part, through HR.

## Genes
  Gbro_2025: single-strand binding protein/Primosomal replication protein n [K03111]
  Gbro_4739: single-strand binding protein [K03111]
  Gbro_0003: DNA replication and repair protein RecF [K03629]
  Gbro_3153: DNA repair protein RecO [K03584]
  Gbro_0437: recombination protein RecR [K06187]
  Gbro_2202: recA protein [K03553]
  Gbro_2886: DNA polymerase I [K02335; EC 2.7.7.7]
  Gbro_2301: Holliday junction DNA helicase RuvA [K03550]
  Gbro_2302: Holliday junction DNA helicase RuvB [K03551; EC 5.6.2.4]
  Gbro_2300: crossover junction endodeoxyribonuclease RuvC [K01159; EC 3.1.21.10]
  Gbro_0343: AAA-4 family protein [K03655; EC 5.6.2.4]
  Gbro_3200: DEAD/DEAH box helicase domain protein [K03655; EC 5.6.2.4]
  Gbro_2746: Exodeoxyribonuclease V [K03582; EC 3.1.11.5]
  Gbro_2747: exodeoxyribonuclease V, gamma subunit [K03583; EC 3.1.11.5]
  Gbro_2745: exodeoxyribonuclease V, alpha subunit [K03581; EC 3.1.11.5]
  Gbro_2993: DNA polymerase III, alpha subunit [K02337; EC 2.7.7.7]
  Gbro_0002: DNA polymerase III, beta subunit [K02338; EC 2.7.7.7]
  Gbro_0427: DNA polymerase III, subunits gamma and tau [K02343; EC 2.7.7.7]
  Gbro_3186: DNA polymerase III delta [K02340; EC 2.7.7.7]
  Gbro_0578: DNA polymerase III, delta prime subunit [K02341; EC 2.7.7.7]
  Gbro_3051: DNA polymerase III, epsilon subunit [K02342; EC 2.7.7.7]
  Gbro_4769: Exonuclease RNase T and DNA polymerase III [K02342; EC 2.7.7.7]
  Gbro_2349: Primosomal protein N' (replication factor Y) - superfamily II helicase-like protein [K04066; EC 5.6.2.4]
